Solute transport > primary active transport > P-type ATPase superfamily > P4 family > phospholipid flippase complex > regulatory component ALIS
Trifolium pratense, MapMan bin assignment (PLAZA 5.0)

Identifier: 24.1.2.4.1.2
Parent bin: Solute transport > primary active transport > P-type ATPase superfamily > P4 family > phospholipid flippase complex

Genes assigned to this bin (7):
TPR.G28186, TPR.G28433, TPR.G30650, TPR.G30660, TPR.G31224, TPR.G37139, TPR.G9408
